UDP-alpha-D-glucuronate biosynthesis in Ectopseudomonas guguanensis

Class: Nucleotide-sugar biosynthesis. Proteins placed by automatic annotation (unreviewed entries).

Sub-pathway: UDP-alpha-D-glucuronate from UDP-alpha-D-glucose
Step 1 of 1: UDP-glucose 6-dehydrogenase (EC 1.1.1.22). Genes: SAMN05216213_110183 (A0A1H0X8W3)
  UDP-alpha-D-glucose + 2 NAD(+) + H2O = UDP-alpha-D-glucuronate + 2 NADH + 3 H(+) [RHEA:23596]
